Organism: Arthrobacter rhombi. Proteins placed by automatic annotation (unreviewed entries).

Member: tRNA-guanosine(34) preQ1 transglycosylase (EC 2.4.2.29). Genes: tgt (FM101_00405, A0A1R4ERM7)
  7-aminomethyl-7-carbaguanine + guanosine(34) in tRNA = 7-aminomethyl-7-carbaguanosine(34) in tRNA + guanine [RHEA:24104]

Pathway: tRNA-queuosine biosynthesis (trna modification) in Arthrobacter rhombi.
